Biotin metabolism - Salmonella sp. SSDFZ69
KEGG pathway salz00780
Organism: Salmonella sp. SSDFZ69 (Prokaryotes > Bacteria > Enterobacteria > Salmonella)
Projected from a reference pathway through KEGG orthologs, so not all of it need apply to this organism.
Class: Metabolism > Metabolism of cofactors and vitamins

Biotin (vitamin H or vitamin B7) is the essential cofactor of biotin-dependent carboxylases, such as pyruvate carboxylase and acetyl-CoA carboxylase. Mammals cannot synthesize biotin, while in bacteria, fungi, and plants it is synthesized from pimelate thioester through different pathways. In E. coli and many organisms, pimelate thioester is derived from malonyl-ACP. The pathway starts with the methylation to malonyl-ACP methyl ester, followed by the fatty acid chain elongation cycle to form pimeloyl-ACP methyl ester, which is then demethylated to form pimeloyl-ACP. Pimeloyl-ACP is converted to biotin through the final four steps in the biotin bicyclic ring assembly, which are conserved among biotin-producing organisms. In B. subtilis, biotin is derived from pimeloyl-ACP formed by oxidative cleavage of long-chain acyl-ACPs. Some bacteria synthesize biotin from pimeloyl-CoA derived from pimelate. Biotin is covalently attached to biotin-dependent carboxylase by biotin protein ligase, also known as holocarboxylase synthase in mammals, to form an active holocarboxylase. After degradation of the biotinylated carboxylase into biocytin, it is further degraded by biotinidase to release free biotin, which is recycled in holocarboxylase synthesis. Biotin is catabolized by beta-oxidation of the valeric acid side chain or oxidation of sulfur in the heterocyclic ring.

## Pimeloyl-ACP biosynthesis, BioC-BioH pathway, malonyl-ACP => pimeloyl-ACP (module M00572, complete in this genome)
1. Malonyl-[acyl-carrier protein] => Malonyl-[acp] methyl ester. S-Adenosyl-L-methionine + Malonyl-[acyl-carrier protein] <=> S-Adenosyl-L-homocysteine + Malonyl-[acp] methyl ester (R09543, EC 2.1.1.197). Catalysed by malonyl-CoA O-methyltransferase: bioC (EOS98_15195).
2. Malonyl-[acp] methyl ester => 3-Ketoglutaryl-[acp] methyl ester. Malonyl-[acp] methyl ester + Malonyl-[acyl-carrier protein] <=> 3-Ketoglutaryl-[acp] methyl ester + CO2 + Acyl-carrier protein (R10115, EC 2.3.1.179, 2.3.1.41). Catalysed by 3-oxoacyl-[acyl-carrier-protein] synthase I: EOS98_07120; 3-oxoacyl-[acyl-carrier-protein] synthase II: EOS98_13565.
3. 3-Ketoglutaryl-[acp] methyl ester => 3-Hydroxyglutaryl-[acp] methyl ester. 3-Ketoglutaryl-[acp] methyl ester + NADPH + H+ <=> 3-Hydroxyglutaryl-[acp] methyl ester + NADP+ (R10116, EC 1.1.1.100). Catalysed by 3-oxoacyl-[acyl-carrier protein] reductase: fabG (EOS98_13575).
4. 3-Hydroxyglutaryl-[acp] methyl ester => Enoylglutaryl-[acp] methyl ester. 3-Hydroxyglutaryl-[acp] methyl ester <=> Enoylglutaryl-[acp] methyl ester + H2O (R10117, EC 4.2.1.59). Catalysed by 3-hydroxyacyl-[acyl-carrier-protein] dehydratase: fabZ (EOS98_18070).
5. Enoylglutaryl-[acp] methyl ester => Glutaryl-[acp] methyl ester. Enoylglutaryl-[acp] methyl ester + NADPH + H+ <=> Glutaryl-[acp] methyl ester + NADP+ (R10118, EC 1.3.1.10). Catalysed by enoyl-[acyl-carrier protein] reductase I: fabI (EOS98_10770).
6. Glutaryl-[acp] methyl ester => 3-Ketopimeloyl-[acp] methyl ester. Glutaryl-[acp] methyl ester + Malonyl-[acyl-carrier protein] <=> 3-Ketopimeloyl-[acp] methyl ester + CO2 + Acyl-carrier protein (R10119, EC 2.3.1.179, 2.3.1.41). Catalysed by 3-oxoacyl-[acyl-carrier-protein] synthase I: EOS98_07120; 3-oxoacyl-[acyl-carrier-protein] synthase II: EOS98_13565.
7. 3-Ketopimeloyl-[acp] methyl ester => 3-Hydroxypimeloyl-[acp] methyl ester. 3-Ketopimeloyl-[acp] methyl ester + NADPH + H+ <=> 3-Hydroxypimeloyl-[acp] methyl ester + NADP+ (R10120, EC 1.1.1.100). Catalysed by 3-oxoacyl-[acyl-carrier protein] reductase: fabG.
8. 3-Hydroxypimeloyl-[acp] methyl ester => Enoylpimeloyl-[acp] methyl ester. 3-Hydroxypimeloyl-[acp] methyl ester <=> Enoylpimeloyl-[acp] methyl ester + H2O (R10121, EC 4.2.1.59). Catalysed by 3-hydroxyacyl-[acyl-carrier-protein] dehydratase: fabZ.
9. Enoylpimeloyl-[acp] methyl ester => Pimeloyl-[acyl-carrier protein] methyl ester. Enoylpimeloyl-[acp] methyl ester + NADPH + H+ <=> Pimeloyl-[acyl-carrier protein] methyl ester + NADP+ (R10122, EC 1.3.1.10). Catalysed by enoyl-[acyl-carrier protein] reductase I: fabI.
10. Pimeloyl-[acyl-carrier protein] methyl ester => Pimeloyl-[acyl-carrier protein]. Pimeloyl-[acyl-carrier protein] methyl ester + H2O <=> Pimeloyl-[acyl-carrier protein] + Methanol (R09725, EC 3.1.1.85). Catalysed by pimeloyl-[acyl-carrier protein] methyl ester esterase: bioH (EOS98_01730).

## Biotin biosynthesis, pimeloyl-ACP/CoA => biotin (module M00123, complete in this genome)
1. Pimeloyl-[acyl-carrier protein] => 8-Amino-7-oxononanoate. Pimeloyl-[acyl-carrier protein] + L-Alanine <=> 8-Amino-7-oxononanoate + Acyl-carrier protein + CO2 (R10124, EC 2.3.1.47). Catalysed by 8-amino-7-oxononanoate synthase: bioF (EOS98_15200).
2. New starting compound: Pimeloyl-CoA => 8-Amino-7-oxononanoate. Pimeloyl-CoA + L-Alanine <=> 8-Amino-7-oxononanoate + CoA + CO2 (R03210, EC 2.3.1.47). Catalysed by 8-amino-7-oxononanoate synthase: bioF.
3. 8-Amino-7-oxononanoate => 7,8-Diaminononanoate. S-Adenosyl-L-methionine + 8-Amino-7-oxononanoate <=> S-Adenosyl-4-methylthio-2-oxobutanoate + 7,8-Diaminononanoate (R03231, EC 2.6.1.62). Catalysed by adenosylmethionine---8-amino-7-oxononanoate aminotransferase: EOS98_15210.
4. 7,8-Diaminononanoate => Dethiobiotin. ATP + 7,8-Diaminononanoate + CO2 <=> ADP + Orthophosphate + Dethiobiotin (R03182, EC 6.3.3.3). Catalysed by dethiobiotin synthetase: bioD (EOS98_11995), bioD (EOS98_15190).
5. Dethiobiotin => Biotin. Dethiobiotin + Sulfur donor + 2 S-Adenosyl-L-methionine + 2 e- + 2 H+ <=> Biotin + 2 L-Methionine + 2 5'-Deoxyadenosine (R01078, EC 2.8.1.6). Catalysed by biotin synthase: EOS98_15205.

## Further reactions
- 8-Amino-7-(carboxyamino)nonanoate => Dethiobiotin. 8-Amino-7-(carboxyamino)nonanoate + ATP <=> Dethiobiotin + ADP + Orthophosphate (R12934, EC 6.3.3.3). Catalysed by dethiobiotin synthetase: bioD.
- Biotin => Biotinyl-5'-AMP. ATP + Biotin <=> Diphosphate + Biotinyl-5'-AMP (R01074, EC 6.3.4.15). Catalysed by BirA family transcriptional regulator, biotin operon repressor / biotin---[acetyl-CoA-carboxylase] ligase: birA (EOS98_21635).
- Biotinyl-5'-AMP => Holo-[carboxylase]. Biotinyl-5'-AMP + Apo-[carboxylase] <=> AMP + Holo-[carboxylase] (R05145, EC 6.3.4.15). Catalysed by BirA family transcriptional regulator, biotin operon repressor / biotin---[acetyl-CoA-carboxylase] ligase: birA.

## Modules complete in this genome
- Biotin biosynthesis, pimeloyl-ACP/CoA => biotin (M00123)
- Pimeloyl-ACP biosynthesis, BioC-BioH pathway, malonyl-ACP => pimeloyl-ACP (M00572)
